A KEGG organism pathway
Organism: Vibrio sp. EJY3 (Prokaryotes > Bacteria > other Gammaproteobacteria > Vibrio)
Genes are placed on KEGG's reference pathway by orthology. The organism may not use every step.

Interactions and regulation (reference wiring, genes placed by orthology)
- Orthophosphate is linked to the complex of VEJY3_02635 [pstB]/VEJY3_23321 [pstB] + VEJY3_02630 [pstA]/VEJY3_23326 [pstA] + VEJY3_02625 [pstC]/VEJY3_23331 [pstC] + VEJY3_02610 [pstS]/VEJY3_21211 [pstS]/VEJY3_23336 [pstS] (relation type not given).
- Tungstate is linked to the complex of VEJY3_07165 [tupC] + VEJY3_07170 [tupB] + VEJY3_07175 [tupA] (relation type not given).
- Taurine is linked to the complex of VEJY3_24181 [tauB] + VEJY3_24176 [tauC] + VEJY3_24186 [tauA] (relation type not given).
- 4-Amino-5-hydroxymethyl-2-methylpyrimidine/N-Formyl-4-amino-5-aminomethyl-2-methylpyrimidine is linked to the complex of VEJY3_16206 [thiZ] + VEJY3_16201 [thiX] + VEJY3_16196 [thiY] (relation type not given).
- L-Arginine is linked to the complex of artP + VEJY3_20491 [artQ] + artM + VEJY3_20496 [artI] (relation type not given).
- Spermidine/Putrescine is linked to the complex of potA + potB + potC + VEJY3_07285 [potD]/VEJY3_07290 [potD]/VEJY3_16921 [potD] (relation type not given).
- Thiamine is linked to the complex of VEJY3_01565 [thiQ] + thiP + tbpA (relation type not given).
- Fe3+ is linked to the complex of VEJY3_12865 [afuC]/VEJY3_16576 [afuC] + VEJY3_12870 [afuB]/VEJY3_16581 [afuB] + VEJY3_12875 [afuA]/VEJY3_16566 [afuA] (relation type not given).
- Molybdate is linked to the complex of VEJY3_21731 [modF] + modC/VEJY3_18781 [modC] + modB/VEJY3_18776 [modB] + VEJY3_18771 [modA]/VEJY3_19736 [modA] (relation type not given).
- L-Amino acid is linked to the complex of VEJY3_07705 [aapP] + VEJY3_07700 [aapM] + VEJY3_07695 [aapQ] + VEJY3_07690 [aapJ] (relation type not given).
- Putrescine is linked to the complex of VEJY3_04405 [potI] + potG + VEJY3_04390 [potF] + VEJY3_04400 [potH] (relation type not given).
- L-Arginine/L-Ornithine is linked to the complex of VEJY3_04620 [aotP] + VEJY3_04630 [aotQ] + VEJY3_04635 [aotM] + VEJY3_04625 [aotJ]/VEJY3_17046 [aotJ] (relation type not given).
- S-Methyl-L-cysteine is linked to the complex of VEJY3_00040 [yxeO] + VEJY3_00045 [yxeN] + VEJY3_00050 [yxeM] (relation type not given).
- Maltose/Maltodextrin is linked to the complex of VEJY3_09250 [malK] group (VEJY3_09250 [malK], VEJY3_23101 [malK], VEJY3_04160 [msmX], VEJY3_22811 [msmX]) + malG + malF + malE (relation type not given).
- Betaine/Choline/L-Proline is linked to the complex of VEJY3_07995 [proV]/VEJY3_18611 [proV] + VEJY3_08000 [proW]/VEJY3_18606 [proW] + proX/VEJY3_18601 [proX] (relation type not given).
- Galactose oligosaccharide/Cyclomaltodextrin/Maltodextrin is linked to VEJY3_09250 [malK] group (relation type not given).
- L-Valine/L-Leucine/L-Isoleucine is linked to the complex of VEJY3_16486 [livG]/VEJY3_18426 [livF] + VEJY3_16486 [livG]/VEJY3_18401 [livG] + VEJY3_16486 [livG]/VEJY3_18416 [livM] + VEJY3_16481 [livH]/VEJY3_18411 [livH] + VEJY3_16476 [livK]/VEJY3_18421 [livK] (relation type not given).
- Melibiose/Raffinose/Isomaltotriose is linked to the complex of VEJY3_04160 [msmX]/VEJY3_22811 [msmX] + VEJY3_09265 [msmG] + VEJY3_09260 [msmF] + VEJY3_09255 [msmE]/VEJY3_09270 [msmE] (relation type not given).
- Mannitol/D-Sorbitol is linked to VEJY3_09250 [malK] group (relation type not given).
- D-Methionine is linked to the complex of metN + VEJY3_03250 [metI] + metQ/VEJY3_01805 [metQ] (relation type not given).
- Urea is linked to the complex of VEJY3_06860 [urtE] + VEJY3_06855 [urtD] + VEJY3_06850 [urtC] + VEJY3_06845 [urtB] + VEJY3_06840 [urtA] (relation type not given).
- Sucrose/Maltose/alpha,alpha-Trehalose is linked to VEJY3_04160 [msmX]/VEJY3_22811 [msmX] (relation type not given).
- Oligopeptide is linked to the complex of VEJY3_10845 [oppF] + oppD + VEJY3_10855 [oppC] + oppB + VEJY3_10865 [oppA]/VEJY3_24356 [oppA] (relation type not given).
- alpha,alpha-Trehalose/Maltose is linked to VEJY3_09250 [malK]/VEJY3_23101 [malK] (relation type not given).
- Cellobiose is linked to VEJY3_04160 [msmX]/VEJY3_22811 [msmX] (relation type not given).
- alpha-1,5-L-Arabinobiose/alpha-1,5-L-Arabinotriose/alpha-1,5-L-Arabinotetraose is linked to VEJY3_04160 [msmX]/VEJY3_22811 [msmX] (relation type not given).
- Chitobiose is linked to VEJY3_04160 [msmX]/VEJY3_22811 [msmX] (relation type not given).
- Phospholipid is linked to the complex of VEJY3_13665 [mlaF]/VEJY3_21276 [mlaF]/VEJY3_22661 [mlaF] + VEJY3_13660 [mlaE]/VEJY3_21281 [mlaE]/VEJY3_22666 [mlaE] + VEJY3_13650 [mlaC] + VEJY3_13655 [mlaD]/VEJY3_21271 [mlaD]/VEJY3_22656 [mlaD] (relation type not given).
- D-Glucose/D-Mannose is linked to the complex of VEJY3_04160 [msmX]/VEJY3_22811 [msmX] + VEJY3_04155 [gtsC] + VEJY3_04150 [gtsB] + VEJY3_04145 [gtsA] (relation type not given).
- L-Arabinose is linked to the complex of araG + araH + VEJY3_24131 [araF] (relation type not given).
- AI-2/D-Ribose/D-Xylose is linked to the complex of VEJY3_18951 [rbsA] + rbsC + VEJY3_18961 [rbsB] (relation type not given).

Genes
- VEJY3_07175: hypothetical protein [K05772]
- VEJY3_07170: tungstate ABC transporter permease [K05773]
- VEJY3_07165: tungstate ABC transporter ATP-binding protein [K06857; EC 7.3.2.6]
- VEJY3_24186: taurine ABC transporter periplasmic binding protein [K15551]
- VEJY3_24176: ABC taurine transporter, binding protein inner membrane component [K15552]
- VEJY3_24181: nitrate/sulfonate/bicarbonate ABC transporter ATP-binding protein [K10831; EC 7.6.2.7]
- VEJY3_16196: hydroxymethylpyrimidine ABC transporter substrate-binding component [K15598]
- VEJY3_16201: nitrate/sulfonate/bicarbonate ABC transporter permease [K15599]
- VEJY3_16206: hydroxymethylpyrimidine ABC transporter ATPase component [K15600]
- VEJY3_18771: molybdate ABC transporter substrate-binding protein [K02020]
- VEJY3_19736: molybdenum ABC transporter, periplasmic molybdenum-binding protein [K02020]
- VEJY3_18776: molybdate transport system permease [K02018]
- modB (VEJY3_19741): molybdate ABC transporter permease protein [K02018]
- VEJY3_18781: molybdate ABC transporter ATPase subunit [K02017; EC 7.3.2.5]
- modC (VEJY3_19746): molybdate transporter ATP-binding protein [K02017; EC 7.3.2.5]
- VEJY3_21731: ABC transporter ATP-binding protein [K05776]
- VEJY3_12875: iron ABC transporter substrate-binding protein [K02012]
- VEJY3_16566: 2-aminoethylphosphonate ABC transporter 1-aminoethylphosphonate-binding protein [K02012]
- VEJY3_12870: iron(III) ABC transporter, permease protein [K02011]
- VEJY3_16581: ABC transporter permease [K02011]
- VEJY3_12865: hypothetical protein [K02010; EC 7.2.2.7]
- VEJY3_16576: ABC transporter ATP-binding protein [K02010; EC 7.2.2.7]
- tbpA (VEJY3_01555): thiamine transporter substrate binding subunit [K02064]
- thiP (VEJY3_01560): thiamine transporter membrane protein [K02063]
- VEJY3_01565: putative thiamine ABC transporter, ATP-binding protein [K02062; EC 7.6.2.15]
- VEJY3_07285: spermidine/putrescine ABC transporter periplasmic substrate-binding protein [K11069]
- VEJY3_07290: spermidine/putrescine transport system substrate-binding protein [K11069]
- VEJY3_16921: spermidine/putrescine ABC transporter, periplasmic spermidine/putrescine-binding protein [K11069]
- potC (VEJY3_07295): spermidine/putrescine ABC transporter membrane protein [K11070]
- potB (VEJY3_07300): spermidine/putrescine ABC transporter membrane protein [K11071]
- potA (VEJY3_07305): putrescine/spermidine ABC transporter ATPase protein [K11072; EC 7.6.2.11]
- VEJY3_04390: extracellular solute-binding protein [K11073]
- VEJY3_04405: binding-protein-dependent transport system inner membrane protein [K11074]
- VEJY3_04400: putrescine transporter subunit: membrane component of ABC superfamily [K11075]
- potG (VEJY3_04395): putrescine transporter ATP-binding subunit [K11076; EC 7.6.2.16]
- proX (VEJY3_08005): glycine betaine transporter periplasmic subunit [K02002]
- VEJY3_18601: glycine betaine-binding ABC transporter [K02002]
- VEJY3_08000: L-proline glycine betaine ABC transport system permease proW [K02001]
- VEJY3_18606: L-proline Glycine Betaine ABC transporter permease proW [K02001]
- VEJY3_07995: L-proline glycine betaine ABC transport ATP-binding protein proV [K02000; EC 7.6.2.9]
- VEJY3_18611: L-proline Glycine Betaine ABC transport ATP-binding protein proV [K02000; EC 7.6.2.9]
- malE (VEJY3_23096): maltose ABC transporter periplasmic protein [K10108]
- malF (VEJY3_23091): maltose transporter membrane protein [K10109]
- malG (VEJY3_23086): maltose transporter permease [K10110]
- VEJY3_09250: ABC transporter ATP-binding protein [K10111; EC 7.5.2.-]
- VEJY3_23101: maltose/maltodextrin transporter ATP-binding protein [K10111; EC 7.5.2.-]
- VEJY3_04160: ABC-type sugar transport system, ATPase component [K10112; EC 7.5.2.-]
- VEJY3_22811: ABC transporter-like protein [K10112; EC 7.5.2.-]
- VEJY3_09255: ABC sugar transporter, periplasmic ligand binding protein [K10117]
- VEJY3_09270: ABC sugar transporter, periplasmic ligand binding protein [K10117]
- VEJY3_09260: ABC sugar transporter, inner membrane subunit [K10118]
- VEJY3_09265: ABC sugar transporter, inner membrane subunit [K10119]
- VEJY3_13650: ABC transporter [K07323]
- VEJY3_13655: ABC transporter [K02067]
- VEJY3_21271: ABC transport system periplasmic substrate-binding protein [K02067]
- VEJY3_22656: ABC transporter periplasmic substrate-binding protein [K02067]
- VEJY3_13660: ABC transporter [K02066]
- VEJY3_21281: ABC transport system permease [K02066]
- VEJY3_22666: ABC transport system permease [K02066]
- VEJY3_13645: anti-sigma
- VEJY3_13665: ABC transporter ATP-binding protein [K02065]
- VEJY3_21276: ABC transporter ATP-binding protein [K02065]
- VEJY3_22661: ABC transporter ATP-binding protein [K02065]
- VEJY3_04145: ABC-type sugar transport system, periplasmic component [K17315]
- VEJY3_04150: ABC-type sugar transport system, permease component [K17316]
- VEJY3_04155: ABC-type sugar transport system, permease component [K17317]
- VEJY3_18961: D-ribose transporter subunit RbsB [K10439]
- rbsC (VEJY3_18956): ribose ABC transporter permease protein [K10440]
- VEJY3_18951: D-ribose transporter ATP binding protein [K10441; EC 7.5.2.7]
- VEJY3_18946: D-ribose pyranase [K06726; EC 5.4.99.62]
- VEJY3_24131: L-arabinose-binding periplasmic protein [K10537]
- araH (VEJY3_24121): L-arabinose transporter permease protein [K10538]
- araG (VEJY3_24126): L-arabinose transporter ATP-binding protein [K10539; EC 7.5.2.12]
- VEJY3_02610: phosphate transport system substrate-binding protein [K02040]
- VEJY3_21211: ABC transporter, periplasmic substrate-binding protein [K02040]
- VEJY3_23336: phosphate ABC transporter periplasmic phosphate-binding protein [K02040]
- VEJY3_02625: phosphate ABC transporter, permease protein [K02037]
- VEJY3_23331: phosphate ABC transporter, permease protein [K02037]
- VEJY3_02630: phosphate transport system permease PstA [K02038]
- VEJY3_23326: phosphate ABC transporter, permease protein [K02038]
- VEJY3_02635: phosphate transporter ATP-binding protein [K02036; EC 7.3.2.1]
- VEJY3_23321: phosphate ABC transporter ATP-binding protein [K02036; EC 7.3.2.1]
- VEJY3_20496: arginine ABC transporter periplasmic arginine-binding protein ArtI [K09997]
- artM (VEJY3_20486): arginine transporter permease subunit ArtM [K09998]
- VEJY3_20491: arginine transporter permease subunit ArtQ [K09999]
- artP (VEJY3_20501): arginine transporter ATP-binding subunit [K10000; EC 7.4.2.1]
- VEJY3_07690: amino acid ABC transporter substrate-binding protein [K09969]
- VEJY3_07695: amino acid ABC transporter, permease protein [K09970]
- VEJY3_07700: amino acid ABC transporter permease [K09971]
- VEJY3_07705: phosphate ABC transporter ATP-binding protein [K09972; EC 7.4.2.1]
- VEJY3_00050: amino acid ABC transporter substrate-binding protein [K16961]
- VEJY3_00045: amino acid ABC transporter permease [K16962]
- VEJY3_00040: amino acid ABC transporter ATP-binding protein [K16963]
- VEJY3_04625: amino acid ABC transporter amino acid-binding protein [K10022]
- VEJY3_17046: lysine-arginine-ornithine-binding periplasmic protein [K10022]
- VEJY3_04635: amino acid ABC transporter permease [K10023]
- VEJY3_04630: amino acid ABC transporter permease [K10024]
- VEJY3_04620: amino acid ABC transporter ATP-binding protein [K10025; EC 7.4.2.1]
- VEJY3_16476: extracellular ligand-binding receptor [K01999]
- VEJY3_18421: putative branched-chain amino acid ABC transport system substrate-binding protein [K01999]
- VEJY3_16481: inner-membrane translocator [K01997]
- VEJY3_18411: ABC transporter membrane spanning protein [K01997]
- VEJY3_16486: ABC transporter-like protein [K01995, K01996, K01998]
- VEJY3_18416: high-affinity branched-chain amino acid transport permease [K01998]
- VEJY3_18401: high-affinity branched-chain amino acid transport ATP-binding protein [K01995]
- VEJY3_18426: high-affinity branched-chain amino acid transport ATP-binding protein [K01996]
- VEJY3_01805: ABC transporter substrate binding protein [K02073]
- metQ (VEJY3_03245): DL-methionine transporter substrate-binding subunit [K02073]
- VEJY3_03250: ABC transporter, permease protein [K02072]
- metN (VEJY3_03255): DL-methionine transporter ATP-binding subunit [K02071]
- VEJY3_06840: branched-chain amino acid ABC transporter periplasmic protein [K11959]
- VEJY3_06845: ABC transporter permease [K11960]
- VEJY3_06850: inner-membrane translocator [K11961]
- VEJY3_06855: ABC transporter-like protein [K11962]
- VEJY3_06860: urea ABC transporter ATP-binding protein UrtE [K11963]
- VEJY3_10865: oligopeptide ABC transporter periplasmic oligopeptide-binding protein [K15580]
- VEJY3_24356: hypothetical protein [K15580]
- oppB (VEJY3_10860): oligopeptide transporter permease [K15581]
- VEJY3_10855: oligopeptide ABC transporter, permease protein [K15582]
- oppD (VEJY3_10850): oligopeptide transporter ATP-binding component [K15583]
- VEJY3_10845: oligopeptide ABC transporter ATP-binding protein OppF [K10823]
- VEJY3_05710: peptide ABC transporter substrate-binding protein [K19226]
- VEJY3_05705: peptide ABC transporter permease [K19227]
- VEJY3_05700: peptide ABC transporter permease [K19228]
- VEJY3_05695: peptide ABC transporter, ATP-binding protein [K19229]
- VEJY3_05690: peptide transport system ATP-binding protein SapF [K19230]
- VEJY3_00800: binding protein component of ABC transporter [K13893]

Name of this pathway: ABC transporters - Vibrio sp. EJY3
KEGG pathway vej02010
Class: Environmental Information Processing > Membrane transport

The ATP-binding cassette (ABC) transporters form one of the largest known protein families, and are widespread in bacteria, archaea, and eukaryotes. They couple ATP hydrolysis to active transport of a wide variety of substrates such as ions, sugars, lipids, sterols, peptides, proteins, and drugs. The structure of a prokaryotic ABC transporter usually consists of three components; typically two integral membrane proteins each having six transmembrane segments, two peripheral proteins that bind and hydrolyze ATP, and a periplasmic (or lipoprotein) substrate-binding protein. Many of the genes for the three components form operons as in fact observed in many bacterial and archaeal genomes. On the other hand, in a typical eukaryotic ABC transporter, the membrane spanning protein and the ATP-binding protein are fused, forming a multi-domain protein with the membrane-spanning domain (MSD) and the nucleotide-binding domain (NBD).
